Osmoregulated periplasmic glucan (OPG) biosynthesis in Bradyrhizobium nanningense

Class: Glycan metabolism. Proteins placed by automatic annotation (unreviewed entries).

Other members. Genes: opgH (XH99_16740, A0A4Q0S2P7), opgG (XH99_16735, A0A4Q0S6L5)
